Dimethylallyl diphosphate biosynthesis in Intestinimonas butyriciproducens

Class: Isoprenoid biosynthesis. Proteins placed by automatic annotation (unreviewed entries).

Sub-pathway: dimethylallyl diphosphate from (2E)-4-hydroxy-3-methylbutenyl diphosphate
Step 1 of 1: 4-hydroxy-3-methylbut-2-enyl diphosphate reductase (EC 1.17.7.4). Genes: ispH (IB211_01608, A0A0S2W406)
  dimethylallyl diphosphate + 2 oxidized [2Fe-2S]-[ferredoxin] + H2O = (2E)-4-hydroxy-3-methylbut-2-enyl diphosphate + 2 reduced [2Fe-2S]-[ferredoxin] + 2 H(+) [RHEA:24825]
  isopentenyl diphosphate + 2 oxidized [2Fe-2S]-[ferredoxin] + H2O = (2E)-4-hydroxy-3-methylbut-2-enyl diphosphate + 2 reduced [2Fe-2S]-[ferredoxin] + 2 H(+) [RHEA:24488]
